Protoheme biosynthesis in Naumovozyma castellii

Class: Porphyrin-containing compound metabolism. Proteins placed by automatic annotation (unreviewed entries).

Sub-pathway: protoheme from protoporphyrin-IX
Step 1 of 1: protoporphyrin ferrochelatase (EC 4.98.1.1). Genes: NCAS0E04220 (NCAS_0E04220, G0VG72)
  heme b + 2 H(+) = protoporphyrin IX + Fe(2+) [RHEA:22584]
